Gravitropism under normal or artificial gravity environments

Organism: Oryza glumaepatula
Source: Plant Reactome R-OGU-9826798; GO: gravitropism (GO:0009630)

Inferred computationally, by protein orthology, from the curated rice pathway; names of forms and residue numbers follow that pathway's proteins.

Parent pathway: Responses to stimuli: abiotic stimuli and stresses
Child pathways:
- Regulation of seed germination and coleoptile growth under submergence and normal gravity environment
- Root gravitropism
- Shoot gravitropism: development, growth, and architecture of shoot in response to gravity

Members (sub-pathways included) (134): OGLUM01G01820, OGLUM01G02860, OGLUM01G04210, OGLUM01G05830, OGLUM01G06440, OGLUM01G10620, OGLUM01G11050, OGLUM01G13340, OGLUM01G13370, OGLUM01G27530, OGLUM01G31780, OGLUM01G32850, OGLUM01G33230, OGLUM01G34790, OGLUM01G40030, OGLUM01G41940, OGLUM01G49660, OGLUM02G06150, OGLUM02G07860, OGLUM02G09310, OGLUM02G19180, OGLUM02G22030, OGLUM02G26330, OGLUM02G26500, OGLUM02G27010, OGLUM02G28310, OGLUM02G28340, OGLUM02G29760, OGLUM02G30000, OGLUM02G30130, OGLUM02G30690, OGLUM02G31980, OGLUM02G32940, OGLUM02G34120, OGLUM03G04480, OGLUM03G06050, OGLUM03G06480, OGLUM03G07230, OGLUM03G07540, OGLUM03G10880, OGLUM03G13220, OGLUM03G14900, OGLUM03G15660, OGLUM03G15990, OGLUM03G17210, OGLUM03G17880, OGLUM03G18420, OGLUM03G23350, OGLUM03G31540, OGLUM03G32000, OGLUM03G32330, OGLUM03G32900, OGLUM04G01860, OGLUM04G06620, OGLUM04G20820, OGLUM04G24920, OGLUM04G25800, OGLUM05G02160, OGLUM05G02680, OGLUM05G10120, OGLUM05G12520, OGLUM05G14230, OGLUM05G16350, OGLUM05G21120, OGLUM05G21740, OGLUM05G22570, OGLUM05G22800, OGLUM05G23780, OGLUM05G24860, OGLUM05G25180, OGLUM05G28600, OGLUM05G28780, OGLUM05G29240, OGLUM06G00980, OGLUM06G02020, OGLUM06G02590, OGLUM06G02800, OGLUM06G03660, OGLUM06G04130, OGLUM06G07980, OGLUM06G08830, OGLUM06G10200, OGLUM06G10920, OGLUM06G15640, OGLUM06G16020, OGLUM06G24770, OGLUM06G25550, OGLUM06G28090, OGLUM06G29370, OGLUM07G01740, OGLUM07G02740, OGLUM07G07800, OGLUM07G10960, OGLUM07G16330, OGLUM07G23750, OGLUM07G25510, OGLUM07G26170, OGLUM08G03490, OGLUM08G03880, OGLUM08G05360, OGLUM08G05570, OGLUM08G12560, OGLUM08G16140, OGLUM08G16380, OGLUM08G18160, OGLUM08G18590, OGLUM08G18720, OGLUM08G21260, OGLUM08G22090, OGLUM08G22630, OGLUM08G24150, OGLUM08G25180, OGLUM09G05220, OGLUM09G06630, OGLUM09G11950, OGLUM09G13950, OGLUM09G17840, OGLUM09G18980, OGLUM10G04380, OGLUM10G10900, OGLUM10G11930, OGLUM10G13450, OGLUM10G18660, OGLUM11G00730, OGLUM11G13400, OGLUM11G17800, OGLUM11G18550, OGLUM12G00870, OGLUM12G01880, OGLUM12G06710, OGLUM12G15360, OGLUM12G16330, OGLUM12G20570, OGLUM12G20870
Oryza sativa Japonica Group genes: CPK13, CPK5, RBOHE, RBOHF